Bv6_133850_kaqk targets
Beta vulgaris, PlantRegMap

Method: promoter scan with the factor's binding motif, no further support

Genes with the motif in their promoter (673):
Bv1_000190_ckiq, Bv1_000260_ourr, Bv1_000270_qwdp, Bv1_001050_eaih, Bv1_001720_oyuy, Bv1_002260_hmcs, Bv1_003950_hwof, Bv1_004830_jtmy, Bv1_005750_mhwo, Bv1_007490_pgna, Bv1_007641z26, Bv1_007800_zdtr, Bv1_008011z29, Bv1_009930_izrp, Bv1_010220_pfcd, Bv1_010861z64, Bv1_011771z94, Bv1_012081z101, Bv1_012150_uyem, Bv1_012640_hnhs, Bv1_012680_jnor, Bv1_012871z130, Bv1_013281z159, Bv1_013371z163, Bv1_013640_gmwi,
Bv1_013671z174, Bv1_013801z178, Bv1_013821z179, Bv1_013901z187, Bv1_013960_dxci, Bv1_014070_tyyu, Bv1_014290_iccf, Bv1_014301z207, Bv1_014341z208, Bv1_014351z211, Bv1_014471z215, Bv1_014481z217, Bv1_014520_qtku, Bv1_015410_neco, Bv1_015880_comz, Bv1_016081z231, Bv1_016720_fhxe, Bv1_018561z244, Bv1_019020_ehxq, Bv1_019440_nzmu, Bv1_020580_sdyo, Bv1_020871z267, Bv1_021050_scwd, Bv1_021130_kmjg, Bv1_021330_sfoa,
Bv1_021821z293, Bv1_021860_kqdf, Bv1_021870_zzne, Bv1_022400_zjch, Bv1_022440_zeeh, Bv1_022671z309, Bv2_023650_hynn, Bv2_023680_fnft, Bv2_024190_towg, Bv2_024940_dkrj, Bv2_026240_atez, Bv2_027630_yiig, Bv2_027970_zpyw, Bv2_028170_ioes, Bv2_029390_tqmm, Bv2_029690_nhsm, Bv2_030590_mryg, Bv2_030780_kcxa, Bv2_030910_gkrn, Bv2_030990_qxsw, Bv2_032480_ueog, Bv2_032740_okfu, Bv2_032800_iopt, Bv2_033400_ghzx, Bv2_033650_msay,
Bv2_033910_amtk, Bv2_034270_pxin, Bv2_034320_pkgi, Bv2_034840_gqmz, Bv2_036170_xyat, Bv2_036971z424, Bv2_037620_heas, Bv2_037871z458, Bv2_038071z468, Bv2_038250_pfjr, Bv2_038371z490, Bv2_039241z510, Bv2_039511z522, Bv2_039570_marx, Bv2_039750_emzc, Bv2_040330_ners, Bv2_042130_yxqm, Bv2_042331z582, Bv2_042350_ffyz, Bv2_042990_hfsd, Bv2_043440_wnhq, Bv2_043880_ujjj, Bv2_044190_yjkg, Bv2_045930_wxwy, Bv2_046201z617,
Bv2_046320_tmaz, Bv2_047201z660, Bv2_047560_piyr, Bv3_048530_akyq, Bv3_049080_irpn, Bv3_049560_wxhc, Bv3_049970_daun, Bv3_050100_jiwx, Bv3_050580_spnr, Bv3_050750_inhj, Bv3_051660_jjuu, Bv3_051860_afqe, Bv3_052870_qtjx, Bv3_052910_ozog, Bv3_054710_wwpc, Bv3_055450_nixw, Bv3_056140_cpaa, Bv3_056170_zstr, Bv3_056330_aduh, Bv3_057470_firy, Bv3_057680_fmhw, Bv3_057881z736, Bv3_058590_tmnh, Bv3_059700_dtto, Bv3_060980_ypeh,
Bv3_062050_jtxr, Bv3_062221z798, Bv3_062420_gzqa, Bv3_063330_yeqm, Bv3_063370_ojif, Bv3_063860_wxwc, Bv3_064060_zoea, Bv3_064300_ycqw, Bv3_064370_hfho, Bv3_064790_nqzd, Bv3_065330_zyca, Bv3_066411z816, Bv3_067081z828, Bv3_067560_hyse, Bv3_068300_ckae, Bv3_068620_nrdi, Bv3_068700_tcfy, Bv3_068911z866, Bv3_068960_igjr, Bv3_069131z876, Bv3_069861z896, Bv3_069871z898, Bv3_069990_sghj, Bv3_070041z910, Bv3_070421z920,
Bv3_070431z926, Bv4_070960_ziqp, Bv4_071160_zaau, Bv4_071200_tyao, Bv4_073690_gzoz, Bv4_074020_rrhz, Bv4_074600_ujpc, Bv4_074630_hfpe, Bv4_074770_phci, Bv4_076100_jmef, Bv4_076690_reof, Bv4_077980_qpjh, Bv4_079210_gpsk, Bv4_079370_pehp, Bv4_080911z971, Bv4_081450_rxey, Bv4_081501z976, Bv4_082800_thds, Bv4_083481z1004, Bv4_084930_izmu, Bv4_085451z1055, Bv4_085570_jrux, Bv4_085650_copm, Bv4_086151z1073, Bv4_087230_zyts,
Bv4_088251z1126, Bv4_091700_fkuy, Bv4_091920_wong, Bv4_092080_mmwa, Bv4_092530_dpqf, Bv4_092660_tfss, Bv4_092861z1167, Bv4_093041z1173, Bv4_093731z1184, Bv4_093770_ynxj, Bv4_094571z1219, Bv4_094620_xgfa, Bv4_094831z1224, Bv4_095280_tguk, Bv4_095331z1241, Bv4_095331z1242, Bv4_096201z1269, Bv4_096341z1274, Bv4_096450_fqof, Bv4_096520_xqpd, Bv4_096621z1282, Bv4_096910_zefd, Bv4_097430_uchh, Bv4_097471z1303, Bv5_098550_kaok,
Bv5_099220_nkon, Bv5_099990_nsja, Bv5_100350_myee, Bv5_100820_xcqf, Bv5_101740_qeer, Bv5_102191z1334, Bv5_102280_rnra, Bv5_102830_dqji, Bv5_103970_omtj, Bv5_104690_mrao, Bv5_105631z1363, Bv5_105960_cxug, Bv5_105961z1366, Bv5_106160_fkpr, Bv5_106180_rzer, Bv5_106190_txkk, Bv5_106250_gkpo, Bv5_106790_cnhz, Bv5_106801z1378, Bv5_107011z1384, Bv5_107491z1397, Bv5_107900_ceni, Bv5_108940_xiji, Bv5_109231z1437, Bv5_110131z1469,
Bv5_110191z1476, Bv5_111361z1524, Bv5_111631z1539, Bv5_111651z1540, Bv5_111731z1543, Bv5_111810_yjhf, Bv5_111990_ndko, Bv5_111991z1551, Bv5_112011z1553, Bv5_112281z1562, Bv5_112580_jsaz, Bv5_112581z1577, Bv5_112711z1585, Bv5_112820_ygym, Bv5_113510_yqfc, Bv5_114010_qkrm, Bv5_116080_prza, Bv5_117670_mjdf, Bv5_118050_deeh, Bv5_118170_kcqo, Bv5_119940_ikmn, Bv5_119960_wwtq, Bv5_121850_runy, Bv5_122290_ztkg, Bv5_122380_qatp,
Bv5_122390_kycj, Bv5_122580_riwu, Bv5_123270_aizp, Bv5_123951z1684, Bv5_124031z1689, Bv5_124031z1690, Bv5_124411z1703, Bv5_124411z1704, Bv5_125160_jics, Bv5_125350_kfkn, Bv5_125680_paez, Bv5_126070_kmxd, Bv5_126220_ogmh, Bv5_126260_ftue, Bv5_126391z1771, Bv5_126401z1772, Bv5_126880_qzmh, Bv6_127820_ixrf, Bv6_127870_crju, Bv6_128740_ugqr, Bv6_129140_qucz, Bv6_129590_rtgg, Bv6_129870_sesn, Bv6_130030_yoiy, Bv6_130140_jdqp,
Bv6_130660_txig, Bv6_131110_ptmy, Bv6_133320_pnnp, Bv6_133430_gxzr, Bv6_133850_kaqk, Bv6_134250_dhqd, Bv6_135240_odyz, Bv6_135680_edzg, Bv6_136280_xwqa, Bv6_137601z1837, Bv6_137880_cttw, Bv6_138200_uknx, Bv6_138651z1859, Bv6_139270_nryx, Bv6_139651z1877, Bv6_140271z1896, Bv6_141090_jmoe, Bv6_141131z1915, Bv6_141180_qsat, Bv6_141330_rrzp, Bv6_141430_uwts, Bv6_142020_taea, Bv6_143061z1995, Bv6_143061z1996, Bv6_143430_eqiy,
Bv6_143770_yjho, Bv6_144020_oadt, Bv6_144041z2037, Bv6_144140_jpxn, Bv6_144251z2051, Bv6_144340_uies, Bv6_144341z2057, Bv6_144341z2058, Bv6_144351z2059, Bv6_144480_phxd, Bv6_144570_jpwq, Bv6_144660_jrhk, Bv6_144851z2074, Bv6_144990_cwrz, Bv6_145031z2081, Bv6_145120_jqju, Bv6_145141z2087, Bv6_145750_yatf, Bv6_145901z2120, Bv6_146340_scej, Bv6_146480_hwgx, Bv6_146850_gsti, Bv6_147090_krkk, Bv6_147520_hpum, Bv6_148120_zxpy,
Bv6_148171z2172, Bv6_148620_kduo, Bv6_148790_inho, Bv6_149350_agyc, Bv6_149590_azdf, Bv6_150450_zeyz, Bv6_150940_hwco, Bv6_152260_oprd, Bv6_152750_xsex, Bv6_153380_dnne, Bv6_154110_fupq, Bv6_154540_uozn, Bv6_154610_yfry, Bv6_155000_ntzn, Bv6_155050_yefe, Bv6_155311z2208, Bv6_155751z2228, Bv6_155751z2229, Bv7_156680_cnmy, Bv7_157531z2277, Bv7_159420_rrma, Bv7_160360_rqht, Bv7_161911z2332, Bv7_161920_wnpf, Bv7_162150_nzmn,
Bv7_162700_jaou, Bv7_162880_rhet, Bv7_163031z2356, Bv7_163180_ncja, Bv7_163450_pefx, Bv7_164011z2395, Bv7_164021z2397, Bv7_164831z2444, Bv7_165500_sxty, Bv7_165511z2468, Bv7_165661z2477, Bv7_165911z2488, Bv7_165911z2489, Bv7_165981z2495, Bv7_166061z2500, Bv7_166271z2511, Bv7_166401z2515, Bv7_167060_xxzd, Bv7_167091z2538, Bv7_167450_erem, Bv7_168670_itsr, Bv7_169450_aqdi, Bv7_170120_ospm, Bv7_170230_qiaw, Bv7_170350_atkc,
Bv7_171260_tzjh, Bv7_171570_ogds, Bv7_173440_nxea, Bv7_175290_mott, Bv7_175590_ysma, Bv7_177191z2618, Bv7_177570_ngpd, Bv7_177791z2640, Bv7_177940_mudg, Bv7_178241z2644, Bv7_178270_zute, Bv7_178480_ztyt, Bv7_178820_eohu, Bv7_178920_dhdq, Bv7_179060_gtmk, Bv7_179720_isdo, Bv7_180491z2689, Bv7_180491z2690, Bv7_180651z2697, Bv8_181040_gqru, Bv8_181100_oaiu, Bv8_181190_fjfh, Bv8_181600_wckd, Bv8_182100_hsoh, Bv8_182990_afqo,
Bv8_183550_haqk, Bv8_183720_mrjz, Bv8_184811z2722, Bv8_186830_radx, Bv8_186851z2748, Bv8_186961z2752, Bv8_187191z2762, Bv8_187251z2766, Bv8_187581z2782, Bv8_187721z2798, Bv8_187991z2809, Bv8_188031z2816, Bv8_188050_ttuw, Bv8_188421z2831, Bv8_188421z2835, Bv8_188761z2849, Bv8_188850_epef, Bv8_189280_hwxk, Bv8_189490_cgmn, Bv8_189751z2885, Bv8_189751z2886, Bv8_189811z2892, Bv8_190200_pqgh, Bv8_191090_uxhh, Bv8_191280_kqws,
Bv8_191710_zhxc, Bv8_192470_chsm, Bv8_192870_sxer, Bv8_193350_mfep, Bv8_193500_exqs, Bv8_194420_hkxp, Bv8_194460_syor, Bv8_195450_qzus, Bv8_195610_yfgz, Bv8_195990_ukay, Bv8_199361z2947, Bv8_200701z2964, Bv8_200731z2966, Bv8_201100_gtcu, Bv8_201131z2983, Bv8_201530_ezrh, Bv8_201681z2995, Bv8_202090_scii, Bv9_202730_yuff, Bv9_203240_qoku, Bv9_203420_utym, Bv9_203890_ffyh, Bv9_203990_qamy, Bv9_204821z3032, Bv9_205000_rxuk,
Bv9_205060_ocie, Bv9_205231z3054, Bv9_205530_pjcz, Bv9_205890_nwnt, Bv9_206261z3067, Bv9_206751z3074, Bv9_207011z3084, Bv9_207071z3089, Bv9_207331z3100, Bv9_207830_hxcw, Bv9_208440_dmeh, Bv9_208610_qxzi, Bv9_209000_fazn, Bv9_209220_wwjt, Bv9_209991z3215, Bv9_210521z3241, Bv9_210540_qwyq, Bv9_210610_uhgo, Bv9_212031z3268, Bv9_212710_qsjg, Bv9_213380_kxhh, Bv9_216410_wyqo, Bv9_216490_wffm, Bv9_218580_pcrs, Bv9_218760_gagr,
Bv9_219800_trhy, Bv9_220020_qfpj, Bv9_221530_gqnm, Bv9_221671z3330, Bv9_221970_tuaz, Bv9_222530_qpaf, Bv9_222870_qpnm, Bv9_223330_ddqk, Bv9_224240_jwox, Bv9_225350_dcwa, Bv9_225491z3365, Bv9_225580_zcfm, Bv9_225950_hzuo, Bv_000450_rdjw, Bv_000471z5, Bv_000481z8, Bv_000760_hpan, Bv_000851z18, Bv_001430_jzfi, Bv_001651z47, Bv_001851z52, Bv_001871z53, Bv_001911z57, Bv_002301z70, Bv_002330_oxdf,
Bv_003100_ecdj, Bv_004080_fexr, Bv_004190_wrfo, Bv_004301z139, Bv_004321z142, Bv_004450_ockh, Bv_005290_cyxt, Bv_006620_wjut, Bv_006730_royp, Bv_006740_cugs, Bv_007290_tsae, Bv_007451z237, Bv_007690_syxm, Bv_008331z258, Bv_008511z266, Bv_008560_eksu, Bv_009281z281, Bv_009500_jddd, Bv_009531z293, Bv_010481z311, Bv_010711z325, Bv_010720_nida, Bv_010771z337, Bv_011150_edgw, Bv_011210_yshg,
Bv_011881z365, Bv_012411z378, Bv_012460_xmze, Bv_012631z389, Bv_012631z390, Bv_013610_fxda, Bv_013771z431, Bv_013951z442, Bv_013980_yycr, Bv_014021z450, Bv_016130_tiqr, Bv_016351z588, Bv_016411z594, Bv_016730_pwxk, Bv_016951z688, Bv_017181z721, Bv_017281z745, Bv_017521z788, Bv_017791z853, Bv_017890_utkt, Bv_018291z925, Bv_018571z968, Bv_018641z985, Bv_019561z1212, Bv_019830_saim,
Bv_019881z1293, Bv_020171z1317, Bv_020180_fkpq, Bv_020301z1338, Bv_020561z1372, Bv_020651z1396, Bv_021591z1550, Bv_021591z1551, Bv_022011z1632, Bv_022130_tnqd, Bv_022171z1679, Bv_022331z1718, Bv_022780_xyig, Bv_022951z1827, Bv_024280_orux, Bv_024681z2160, Bv_025500_jwcw, Bv_025580_ryoj, Bv_025881z2416, Bv_025991z2441, Bv_026091z2469, Bv_026330_xixq, Bv_026441z2541, Bv_026601z2582, Bv_026801z2628,
Bv_027001z2662, Bv_027061z2682, Bv_027121z2698, Bv_027161z2708, Bv_027350_fyzd, Bv_027401z2767, Bv_027541z2803, Bv_028701z3041, Bv_029171z3164, Bv_029181z3170, Bv_029200_qmfz, Bv_029241z3190, Bv_029261z3200, Bv_029330_jpph, Bv_029341z3223, Bv_029441z3254, Bv_029441z3260, Bv_029471z3276, Bv_029491z3282, Bv_029631z3309, Bv_029871z3364, Bv_029991z3388, Bv_030141z3424, Bv_030491z3549, Bv_030711z3583,
Bv_030821z3628, Bv_031081z3715, Bv_031171z3742, Bv_031231z3757, Bv_031400_hexn, Bv_031491z3816, Bv_031541z3825, Bv_031841z3918, Bv_032321z4047, Bv_032470_qssx, Bv_032471z4096, Bv_032581z4125, Bv_032791z4213, Bv_033240_zaxa, Bv_033251z4396, Bv_033651z4516, Bv_033761z4553, Bv_033811z4568, Bv_034021z4628, Bv_034281z4739, Bv_034551z4819, Bv_034741z4853, Bv_034770_idpc, Bv_035011z4968, Bv_035331z5084,
Bv_035601z5171, Bv_035701z5210, Bv_035711z5218, Bv_035791z5254, Bv_036171z5421, Bv_036651z5613, Bv_036741z5653, Bv_036841z5685, Bv_036841z5689, Bv_036891z5714, Bv_037101z5823, Bv_037460_gjez, Bv_037561z6027, Bv_037661z6054, Bv_037811z6115, Bv_037811z6121, Bv_037931z6188, Bv_038181z6310, Bv_038291z6353, Bv_038561z6492, Bv_039051z6691, Bv_039211z6768, Bv_039291z6795, Bv_039661z6995, Bv_039761z7041,
Bv_039761z7049, Bv_040051z7186, Bv_040491z7410, Bv_040501z7436, Bv_040741z7565, Bv_041010_pkfi, Bv_041061z7729, Bv_041111z7763, Bv_041381z7896, Bv_041661z8082, Bv_041791z8141, Bv_041881z8229, Bv_042001z8298, Bv_042171z8477, Bv_042201z8519, Bv_042661z8876, Bv_042690_cwcu, Bv_042691z8888, Bv_042881z9057, Bv_042881z9061, Bv_042921z9100, Bv_042951z9128, Bv_043061z9257
